Pcarneum (Penicillium-GEMs), a genome-scale metabolic model of Penicillium carneum: subsystems with one or two reactions (part 3 of 4)
The model file names no subsystems; reactions are grouped by the subsystem or pathway that their identifiers have in BiGG, VMH, KEGG or MetaCyc, so a group may be only a fragment of its pathway.

Porphyrin and chlorophyll metabolism
1. no name ENZRXN0-8124 (RXN-13403)
   2 S-adenosyl-L-methionine + uroporphyrinogen-III -> H+ + precorrin-2 + 2 S-adenosyl-L-homocysteine  (CCO-CYTOSOL)
   Genes: PcarLCP05634S0304-1g05861

L-lysine biosynthesis I
1. no name ENZRXN-6802 (ASPARTATEKIN-RXN)
   L-aspartate + ATP -> L-aspartyl-4-phosphate + ADP  (CCO-CYTOSOL)
   Genes: PcarLCP05634S0048-2g01570
2. no name ENZRXN-12386 (ASPARTATE-SEMIALDEHYDE-DEHYDROGENASE-RXN)
   L-aspartyl-4-phosphate + H+ + NADPH -> NADP+ + L-aspartate-semialdehyde + phosphate  (CCO-CYTOSOL)
   Genes: PcarLCP05634S0095-3g02691

glycogen degradation I
1. no name MALDEXPHOSPHORYL-ENZRXN (RXN0-5182)
   maltotetraose + phosphate -> alpha-D-glucopyranose 1-phosphate + maltotriose  (CCO-CYTOSOL)
   Genes: PcarLCP05634S0287-2g05651

ferrichrome A biosynthesis
1. hydroxy ornithine acylase (RXN-15950)
   3-methylglutaconyl-CoA + N5-hydroxy-L-ornithine -> methylglutaconyl hydroxy ornithine + CoA  (CCO-CYTOSOL)
   Genes: PcarLCP05634S0334-1g06184

dissimilatory sulfate reduction I (to hydrogen sufide))
1. no name ENZRXN-13108 (SULFATE-ADENYLYLTRANS-RXN)
   ATP + sulfate + H+ <-> adenosine 5'-phosphosulfate + diphosphate  (CCO-CYTOSOL)
   Genes: PcarLCP05634S0236-3g05004

mevalonate degradation
1. no name ENZRXN-12270 (HYDROXYMETHYLGLUTARYL-COA-REDUCTASE-RXN)
   (R)-mevalonate + 2 NAD+ + CoA -> (S)-3-hydroxy-3-methylglutaryl-CoA + 2 NADH + 2 H+  (CCO-CYTOSOL)
   Genes: PcarLCP05634S0383-2g06714

cellulose degradation II (fungi)
1. no name ENZRXN-19043 (RXN-10773)
   beta-D-cellobiose + H2O -> 2 D-glucopyranose  (CCO-CYTOSOL)
   Genes: PcarLCP05634S1370-2g11713

L-arabinose degradation I
1. no name RIBULOKIN-ENZRXN (RXN0-5116)
   L-ribulose + ATP -> L-ribulose 5-phosphate + H+ + ADP  (CCO-CYTOSOL)
   Genes: PcarLCP05634S0012-2g00452 or PcarLCP05634S1009-2g10583
2. no name ENZRXN0-722 (RIBULPEPIM-RXN)
   L-ribulose 5-phosphate -> D-xylulose 5-phosphate  (CCO-CYTOSOL)
   Genes: PcarLCP05634S0102-4g02844

gramicidin S biosynthesis
1. no name ENZRXN-15287 (RXN-9677)
   L-proline + L-leucine + D-phenylalanyl-[gramicidin-S synthetase] + 4 ATP + L-valine + L-ornithine -> 4 diphosphate + 4 H+ + 4 AMP + D-phenylalanyl-L-prolyl-L-valyl-L-ornithyl-L-leucyl-[NRPS-pcp]  (CCO-CYTOSOL)
   Genes: PcarLCP05634S0334-1g06183 or PcarLCP05634S0769-2g09542
2. no name ENZRXN-15288 (RXN-9678)
   2 D-phenylalanyl-L-prolyl-L-valyl-L-ornithyl-L-leucyl-[NRPS-pcp] -> 2 H+ + gramicidin S + 2 a gramicidin-S synthetase  (CCO-CYTOSOL)
   Genes: PcarLCP05634S0334-1g06183 or PcarLCP05634S0769-2g09542

methylglyoxal degradation V
1. no name ENZRXN-13768 (L-LACTATE-DEHYDROGENASE-CYTOCHROME-RXN)
   (S)-lactate + 2 an oxidized c-type cytochrome -> 2 a reduced c-type cytochrome + 2 H+ + pyruvate  (CCO-CYTOSOL)
   Genes: PcarLCP05634S1661-1g12477

superpathway of (R,R)-butanediol biosynthesis
1. no name ENZRXN-17264 (RR-BUTANEDIOL-DEHYDROGENASE-RXN)
   (R,R)-2,3-butanediol + NAD+ <-> (R)-acetoin + H+ + NADH  (CCO-CYTOSOL)
   Genes: PcarLCP05634S0008-3g00303

gentisate degradation II
1. no name ENZRXN-16402 (RXN-10447)
   3-maleylpyruvate + H2O -> maleate + pyruvate + H+  (CCO-CYTOSOL)
   Genes: PcarLCP05634S0109-4g02982

jadomycin biosynthesis
1. no name ENZRXN66-2216 (ACETYL-COA-CARBOXYLTRANSFER-RXN)
   acetyl-CoA + ATP + hydrogencarbonate -> H+ + phosphate + ADP + malonyl-CoA  (CCO-CYTOSOL)
   Genes: PcarLCP05634S0343-3g06285

protein O-mannosylation I (yeast)
1. no name _2.4.1.109-RXN (2.4.1.109-RXN)
   a dolichyl beta-D-mannosyl phosphate + a [protein]-(L-serine/L-threonine) <-> a [protein]-O-D-mannosyl-(L-serine/L-threonine) + H+ + a dolichyl phosphate  (CCO-CYTOSOL)
   Genes: PcarLCP05634S0043-2g01449 or PcarLCP05634S0047-2g01564 or PcarLCP05634S0236-1g05000
2. no name ENZRXN-7441 (2.4.1.83-RXN)
   a dolichyl phosphate + GDP-alpha-D-mannose -> a dolichyl beta-D-mannosyl phosphate + GDP  (CCO-CYTOSOL)
   Genes: PcarLCP05634S0003-9g00102

mixed acid fermentation
1. no name ENZRXN66-685 (ISOCITDEH-RXN)
   NADP+ + D-threo-isocitrate <-> NADPH + CO2 + 2-oxoglutarate  (CCO-CYTOSOL)
   Genes: PcarLCP05634S0231-3g04939
2. no name (CITSYN-RXN)
   acetyl-CoA + oxaloacetate + Water mitochondrion -> citrate + CoA + H+  (CCO-MIT-LUM)

pyrimidine deoxyribonucleosides degradation
1. no name ENZRXN66-337 (CYTIDEAM-RXN)
   H2O + 2'-deoxycytidine + H+ -> 2'-deoxyuridine + ammonium  (CCO-CYTOSOL)
   Genes: PcarLCP05634S0030-3g01050
2. no name THYM-PHOSPH-ENZRXN (THYM-PHOSPH-RXN)
   thymidine + phosphate <-> thymine + 2-deoxy-alpha-D-ribose 1-phosphate  (CCO-CYTOSOL)
   Genes: PcarLCP05634S0428-1g07158

4-methyl-proline biosynthesis
1. L-leucine 5-hydroxylase (RXN-16488)
   2-oxoglutarate + oxygen + L-leucine -> succinate + 5-hydroxy-leucine + CO2  (CCO-CYTOSOL)
   Genes: PcarLCP05634S0180-1g04210
2. no name ENZRXN-23731 (RXN-16489)
   oxygen + 2-oxoglutarate + 5-hydroxy-leucine -> succinate + 5,5-dihydroxy-leucine + CO2  (CCO-CYTOSOL)
   Genes: PcarLCP05634S0180-1g04210

taurine biosynthesis I
1. no name ENZRXN-14177 (CYSTAUR-RXN)
   H+ + L-cysteate <-> taurine + CO2  (CCO-CYTOSOL)
   Genes: PcarLCP05634S0070-4g02119

isopropylamine degradation
1. no name ENZRXN-14452 (RXN-8940)
   ATP + L-glutamate + isopropylamine -> H+ + gamma-glutamyl-isopropylamide + phosphate + ADP  (CCO-CYTOSOL)
   Genes: PcarLCP05634S0058-4g01832 or PcarLCP05634S0971-2g10453

homoglutathione biosynthesis
1. no name ENZRXN-19393 (HOMOGLUTATHIONE-SYNTHASE-RXN)
   beta-alanine + gamma-L-glutamyl-L-cysteine + ATP -> homoglutathione + phosphate + ADP + H+  (CCO-CYTOSOL)
   Genes: PcarLCP05634S0076-10g02241

astaxanthin biosynthesis (bacteria, fungi, algae)
1. no name ENZRXN-13030 (RXN-8214)
   a reduced electron acceptor + oxygen + echinenone -> 3-hydroxyechinenone + H2O + an oxidized electron acceptor  (CCO-CYTOSOL)
   Genes: PcarLCP05634S0086-4g02503
2. no name ENZRXN-13032 (RXN-8215)
   oxygen + 3-hydroxyechinenone -> adonirubin + H2O  (CCO-CYTOSOL)
   Genes: PcarLCP05634S0086-4g02503

Phenylalanine, tyrosine and tryptophan biosynthesis
1. no name PREPHENATE-DEHYDROGENASE-NADP+-RXN (PREPHENATE-DEHYDROGENASE-NADP+-RXN)
   prephenate + NADP+ <-> 4-hydroxyphenylpyruvate + NADPH + CO2  (CCO-CYTOSOL)
   Genes: PcarLCP05634S0154-8g03801

beta-Alanine metabolism
1. no name ENZRXN-19082 (RXN-12332)
   H2O + NAD+ + 3-aminopropanal <-> beta-alanine + NADH + 2 H+  (CCO-CYTOSOL)
   Genes: PcarLCP05634S0291-2g05702 or PcarLCP05634S0447-1g07320 or PcarLCP05634S0447-1g07321 or PcarLCP05634S0521-2g07956 or PcarLCP05634S0915-1g10229 or PcarLCP05634S0992-3g10524 or PcarLCP05634S1015-1g10603

lipoate biosynthesis and incorporation I
1. no name ENZRXN3O-10771 (RXN0-947)
   an octanoyl-[acp] + a [lipoyl-carrier protein]-L-lysine -> H+ + a [lipoyl-carrier protein] N6-octanoyl-L-lysine + a holo-[acyl-carrier protein]  (CCO-CYTOSOL)
   Genes: PcarLCP05634S0583-3g08410

pentose phosphate pathway (non-oxidative branch)
1. no name TRANSALDOLB-ENZRXN (TRANSALDOL-RXN)
   D-glyceraldehyde 3-phosphate + D-sedoheptulose 7-phosphate <-> D-erythrose 4-phosphate + beta-D-fructofuranose 6-phosphate  (CCO-CYTOSOL)
   Genes: PcarLCP05634S0490-1g07704

phosphinothricin tripeptide biosynthesis
1. no name ENZRXN-24351 (RXN-17193)
   N-acetyldemethylphosphinothricinyl-L-alanyl-[PhsB non-ribosomal peptide synthase] + a PhsC non-ribosomal peptide synthase + L-alanine + ATP -> diphosphate + N-acetyldemethylphosphinothricinyl-L-alanyl-L-alanyl-[PhsC non-ribosomal peptide synthase] + a PhsB non-ribosomal peptide synthase + AMP + H+  (CCO-CYTOSOL)
   Genes: PcarLCP05634S0305-5g05872 or PcarLCP05634S0334-1g06183

glutathione biosynthesis
1. no name ENZRXN-10161 (GLUTCYSLIG-RXN)
   ATP + L-cysteine + L-glutamate -> ADP + phosphate + gamma-L-glutamyl-L-cysteine + H+  (CCO-CYTOSOL)
   Genes: PcarLCP05634S0034-5g01183
2. no name ENZRXN-10142 (GLUTATHIONE-SYN-RXN)
   gamma-L-glutamyl-L-cysteine + ATP + glycine -> glutathione + phosphate + ADP + H+  (CCO-CYTOSOL)
   Genes: PcarLCP05634S0076-10g02241

L-isoleucine degradation II
1. no name ENZRXN3O-4113 (RXN-7694)
   NADH + 2-methylbutanal + H+ -> NAD+ + 2-methylbutanol  (CCO-CYTOSOL)
   Genes: PcarLCP05634S0887-1g10122

NADPH repair (eukaryotes)
1. no name ENZRXN-20094 (RXN-13139)
   (S)-NADPHX + ATP <-> ADP + phosphate + H+ + NADPH  (CCO-CYTOSOL)
   Genes: PcarLCP05634S0028-5g01006

cholesterol biosynthesis I
1. no name ENZRXN66-4067 (RXN66-320)
   zymosterol -> 5alpha-cholesta-7,24-dien-3beta-ol  (CCO-CYTOSOL)
   Genes: PcarLCP05634S0191-5g04384 or PcarLCP05634S0789-1g09645

2-nitrobenzoate degradation I
1. no name ENZRXN-16791 (AMINO-CARBOXYMUCONATE-SEMIALDEHYDE-RXN)
   aminocarboxymuconate semialdehyde + H+ -> (2Z,4E)-2-amino-6-oxohexa-2,4-dienoate + CO2  (CCO-CYTOSOL)
   Genes: PcarLCP05634S0356-1g06416

bile acid biosynthesis, neutral pathway
1. no name ENZRXN-15613 (RXN-9850)
   3alpha,7alpha-dihydroxy-24-oxo-5beta-cholestanoyl CoA + CoA -> propanoyl-CoA + chenodeoxycholoyl-CoA  (CCO-CYTOSOL)
   Genes: PcarLCP05634S0119-3g03190 or PcarLCP05634S0170-3g04038
2. no name ENZRXN-15816 (2.3.1.176-RXN)
   3alpha,7alpha,12alpha-trihydroxy-24-oxo-5-beta-cholestanoyl CoA + CoA -> choloyl-CoA + propanoyl-CoA  (CCO-CYTOSOL)
   Genes: PcarLCP05634S0170-3g04038

D-galactose degradation I (Leloir pathway)
1. no name ENZRXN-17913 (GALACTURIDYLYLTRANS-RXN)
   UDP-alpha-D-glucose + alpha-D-galactose 1-phosphate -> UDP-alpha-D-galactose + alpha-D-glucopyranose 1-phosphate  (CCO-CYTOSOL)
   Genes: PcarLCP05634S0328-3g06130

L-arginine degradation VII (arginase 3 pathway)
1. no name ENZRXN-16766 (ARGINASE-RXN)
   H2O + L-arginine -> urea + L-ornithine  (CCO-CYTOSOL)
   Genes: PcarLCP05634S0082-1g02391

tetracenomycin C biosynthesis
1. tcmP (RXN-15436)
   S-adenosyl-L-methionine + tetracenomycin E -> tetracenomycin A2 + S-adenosyl-L-homocysteine  (CCO-CYTOSOL)
   Genes: PcarLCP05634S0107-2g02950

sphingolipid biosynthesis (mammals)
1. no name ENZRXN66-19855 (RXN-16332)
   2 H+ + 2 a ferrocytochrome b5 + a dihydroceramide + oxygen -> 2 a ferricytochrome b5 + a (4E)-sphing-4-enine ceramide + 2 H2O  (CCO-CYTOSOL)
   Genes: PcarLCP05634S0176-2g04142

D-galactonate degradation
1. no name GALACTONDEHYDRAT-ENZRXN (GALACTONDEHYDRAT-RXN)
   D-galactonate -> H2O + 2-dehydro-3-deoxy-D-galactonate  (CCO-CYTOSOL)
   Genes: PcarLCP05634S0042-3g01402

allantoin degradation IV (anaerobic)
1. no name ENZRXN-14402 (R165-RXN)
   NAD(P)+ + S-ureidoglycolate -> H+ + NAD(P)H + oxalurate  (CCO-CYTOSOL)
   Genes: PcarLCP05634S0715-1g09266

cholesterol degradation to androstenedione II (cholesterol dehydrogenase)
1. no name ENZRXN-24770 (RXN-17645)
   (25S)-3-oxocholest-4-en-26-oyl-CoA <-> (25R)-3-oxocholest-4-en-26-oyl-CoA  (CCO-CYTOSOL)
   Genes: PcarLCP05634S1059-2g10767

Inositol phosphate metabolism
1. no name ENZRXN-17083 (RXN-10949)
   H2O + a myo-inositol monophosphate -> phosphate + myo-inositol  (CCO-CYTOSOL)
   Genes: PcarLCP05634S0019-9g00710 or PcarLCP05634S0066-4g02023
2. no name ENZRXN-21537 (RXN-14347)
   NADP+ + scyllo-inositol <-> scyllo-inosose + NADPH + H+  (CCO-CYTOSOL)
   Genes: PcarLCP05634S0914-1g10224

trehalose degradation I (low osmolarity)
1. no name TRE6PHYDRO-ENZRXN (TRE6PHYDRO-RXN)
   H2O + alpha,alpha-trehalose 6-phosphate -> D-glucopyranose 6-phosphate + D-glucopyranose  (CCO-CYTOSOL)
   Genes: PcarLCP05634S0082-1g02404

L-serine biosynthesis II
1. no name ENZRXN66-718 (SERINE--PYRUVATE-AMINOTRANSFERASE-RXN)
   L-serine + pyruvate <-> hydroxypyruvate + L-alanine  (CCO-CYTOSOL)
   Genes: PcarLCP05634S0324-4g06078

glycogen biosynthesis III (from alpha-maltose 1-phosphate)
1. no name ENZRXN-889 (TREHALOSEPHOSPHA-RXN)
   H2O + alpha,alpha-trehalose 6-phosphate -> phosphate + alpha,alpha-trehalose  (CCO-CYTOSOL)
   Genes: PcarLCP05634S0308-1g05902

drosopterin and aurodrosopterin biosynthesis
1. dihydropterin deaminase (RXN-15261)
   H+ + H2O + 7,8-dihydropterin -> 7,8-dihydrolumazine + ammonium  (CCO-CYTOSOL)
   Genes: PcarLCP05634S0370-5g06578 or PcarLCP05634S0629-1g08734

uracil degradation III
1. peroxyureidoacrylate/ureidoacrylate amidohydrolase (RXN0-6460)
   (Z)-3-ureidoacrylate peracid + H2O -> (Z)-3-peroxyaminoacrylate + H+ + carbamate  (CCO-CYTOSOL)
   Genes: PcarLCP05634S0343-3g06287

adenine and adenosine salvage III
1. no name ENZRXN-3182 (HYPOXANPRIBOSYLTRAN-RXN)
   hypoxanthine + 5-phospho-alpha-D-ribose 1-diphosphate -> diphosphate + IMP  (CCO-CYTOSOL)
   Genes: PcarLCP05634S0012-1g00436

L-glutamate biosynthesis IV
1. no name ENZRXN-13991 (GLUTAMATE-SYNTHASE-NADH-RXN)
   H+ + L-glutamine + NADH + 2-oxoglutarate -> NAD+ + 2 L-glutamate  (CCO-CYTOSOL)
   Genes: PcarLCP05634S0010-2g00386 or PcarLCP05634S1433-2g11892

docosahexaenoate biosynthesis I (lower eukaryotes)
1. no name RXN-13445 (RXN-13445)
   a reduced electron acceptor + (2E,7Z,10Z,13Z,16Z,19Z)-docosahexaenoyl-CoA -> docosapentaenoyl-CoA + an oxidized electron acceptor  (CCO-CYTOSOL)
   Genes: PcarLCP05634S0069-2g02088

anthranilate degradation II (aerobic)
1. no name ENZRXN-15579 (ANTHRANILOYL-COA-MONOOXYGENASE-RXN)
   oxygen + anthraniloyl-CoA + 2 NAD(P)H + 2 H+ -> 2-amino-5-oxocyclohex-1-enecarboxyl-CoA + 2 NAD(P)+ + H2O  (CCO-CYTOSOL)
   Genes: PcarLCP05634S0213-2g04691 or PcarLCP05634S1040-1g10700

nitrate reduction III (dissimilatory)
1. formate dehydrogenase (menaquinone) (FORMATEDEHYDROG-RXN)
   formate [CCO-PERI-BAC] + a menaquinone [CCO-PM-BAC-NEG] + 2 H+ [CCO-CYTOSOL] -> H+ [CCO-PERI-BAC] + a menaquinol [CCO-PM-BAC-NEG] + CO2 [CCO-PERI-BAC]
   Genes: PcarLCP05634S0150-4g03713

pyrimidine deoxyribonucleotides biosynthesis from CTP
1. no name ENZRXN3O-1203 (DCMP-DEAMINASE-RXN)
   H2O + dCMP + H+ -> dUMP + ammonium  (CCO-CYTOSOL)
   Genes: PcarLCP05634S0001-7g00038

queuosine biosynthesis II (queuine salvage)
1. no name QUEUOSINE-TRNA-RIBOSYLTRANSFERASE-RXN (QUEUOSINE-TRNA-RIBOSYLTRANSFERASE-RXN)
   a guanine34 in tRNA + queuine <-> a queuosine34 in tRNA + guanine  (CCO-CYTOSOL)
   Genes: PcarLCP05634S0036-4g01236

dehydroscoulerine biosynthesis
1. reticuline oxidase (RXN-10888)
   (S)-scoulerine + oxygen + H+ + an oxidized electron acceptor -> dehydroscoulerine + hydrogen peroxide + a reduced electron acceptor  (CCO-CYTOSOL)
   Genes: PcarLCP05634S0031-1g01080

C20 prostanoid biosynthesis
1. no name ENZRXN66-1508 (1.1.1.188-RXN)
   prostaglandin F2alpha + NADP+ <-> prostaglandin D2 + H+ + NADPH  (CCO-CYTOSOL)
   Genes: PcarLCP05634S0090-8g02593

adenine and adenosine salvage V
1. no name INOSINEKIN-ENZRXN (INOSINEKIN-RXN)
   ATP + inosine -> ADP + IMP + H+  (CCO-CYTOSOL)
   Genes: PcarLCP05634S0162-5g03924

L-tryptophan degradation VIII (to tryptophol)
1. no name ENZRXN3O-240 (1.1.1.190-RXN)
   H+ + NADH + indole acetaldehyde -> NAD+ + indole-3-ethanol  (CCO-CYTOSOL)
   Genes: PcarLCP05634S0189-5g04352 or PcarLCP05634S0887-1g10122

ammonia assimilation cycle III
1. no name GLUTAMATESYN-ENZRXN (GLUTAMATESYN-RXN)
   H+ + NADPH + L-glutamine + 2-oxoglutarate -> 2 L-glutamate + NADP+  (CCO-CYTOSOL)
   Genes: PcarLCP05634S0010-2g00386 or PcarLCP05634S1433-2g11892
2. type I glutamate--ammonia ligase (GLUTAMINESYN-RXN)
   ammonium + L-glutamate + ATP -> phosphate + L-glutamine + ADP + H+  (CCO-CYTOSOL)
   Genes: PcarLCP05634S0752-3g09459

Valine, leucine and isoleucine biosynthesis
1. no name ENZRXN-17276 (RXN-14106)
   (S)-2-aceto-2-hydroxybutanoate <-> (R)-3-hydroxy-3-methyl-2-oxopentanoate  (CCO-CYTOSOL)
   Genes: PcarLCP05634S0372-2g06591

coumestrol biosynthesis
1. no name ENZRXN-20033 (RXN-11640)
   daidzein + H+ + NADPH -> (S)-dihydrodaidzein + NADP+  (CCO-CYTOSOL)
   Genes: PcarLCP05634S0006-5g00224 or PcarLCP05634S0159-3g03870

superpathway of L-arginine and L-ornithine degradation
1. no name ENZRXN3O-1335 (ORNDECARBOX-RXN)
   H+ + L-ornithine -> putrescine + CO2  (CCO-CYTOSOL)
   Genes: PcarLCP05634S1190-1g11184

3-hydroxypropanoate cycle
1. no name ENZRXN-14496 (RXN-8974)
   3-oxopropanoate + NADPH + H+ -> NADP+ + 3-hydroxypropanoate  (CCO-CYTOSOL)
   Genes: PcarLCP05634S0322-7g06060 or PcarLCP05634S0983-2g10495

fumitremorgin A biosynthesis
1. no name ENZRXN-22954 (RXN-14407)
   2-oxoglutarate + 2 oxygen + a reduced electron acceptor + fumitremorgin B -> succinate + H2O + CO2 + verruculogen + an oxidized electron acceptor  (CCO-CYTOSOL)
   Genes: PcarLCP05634S0483-3g07648
2. no name ENZRXN-22958 (RXN-14421)
   dimethylallyl diphosphate + verruculogen -> diphosphate + fumitremorgin A  (CCO-CYTOSOL)
   Genes: PcarLCP05634S0385-2g06734

ascorbate glutathione cycle
1. no name ENZRXN-17186 (1.8.5.1-RXN)
   2 glutathione + L-dehydro-ascorbate -> glutathione disulfide + H+ + L-ascorbate  (CCO-CYTOSOL)
   Genes: PcarLCP05634S0008-1g00293
2. ascorbic acid peroxidase (RXN-3521)
   hydrogen peroxide + 2 L-ascorbate + 2 H+ -> 2 monodehydroascorbate radical + 2 H2O  (CCO-CYTOSOL)
   Genes: PcarLCP05634S0136-3g03489

pyrimidine nucleobases salvage I
1. no name URACIL-PRIBOSYLTRANS-ENZRXN (URACIL-PRIBOSYLTRANS-RXN)
   5-phospho-alpha-D-ribose 1-diphosphate + uracil -> diphosphate + UMP  (CCO-CYTOSOL)
   Genes: PcarLCP05634S0048-3g01584

Fatty Acid Degradation
1. no name ENZRXN-23856 (RXN-16655)
   palmitaldehyde + H2O + NAD+ <-> NADH + palmitate + 2 H+  (CCO-CYTOSOL)
   Genes: PcarLCP05634S0155-4g03821
2. no name GLUTARATE--COA-LIGASE-RXN (GLUTARATE--COA-LIGASE-RXN)
   glutarate + CoA + ATP -> glutaryl-CoA + phosphate + ADP  (CCO-CYTOSOL)
   Genes: PcarLCP05634S0377-4g06649

indole-3-acetate biosynthesis III (bacteria)
1. no name ENZRXN-16223 (RXNN-404)
   indole-3-acetamide + H2O -> indole-3-acetate + ammonium  (CCO-CYTOSOL)
   Genes: PcarLCP05634S0150-7g03726

spermine biosynthesis
1. no name ENZRXN-11862 (SAMDECARB-RXN)
   S-adenosyl-L-methionine + H+ -> S-adenosyl 3-(methylthio)propylamine + CO2  (CCO-CYTOSOL)
   Genes: PcarLCP05634S0004-4g00158 or PcarLCP05634S1609-3g12338

L-glutamate biosynthesis III
1. no name ENZRXN-14335 (GLUTDEHYD-RXN)
   NADPH + H+ + 2-oxoglutarate + ammonium -> NADP+ + H2O + L-glutamate  (CCO-CYTOSOL)
   Genes: PcarLCP05634S1238-1g11337

inosine-5'-phosphate biosynthesis II
1. no name ENZRXN66-155 (AIRCARBOXY-RXN)
   5-amino-1-(5-phospho-beta-D-ribosyl)imidazole + CO2 -> 2 H+ + 5-amino-1-(5-phospho-D-ribosyl)imidazole-4-carboxylate  (CCO-CYTOSOL)
   Genes: PcarLCP05634S0834-1g09863

methylglyoxal degradation VI
1. no name LACTALDEHYDE-OXI-RXN (LACTALDEHYDE-OXI-RXN)
   NAD+ + H2O + (R)-lactaldehyde -> NADH + (R)-lactate + 2 H+  (CCO-CYTOSOL)
   Genes: PcarLCP05634S0291-2g05702 or PcarLCP05634S0447-1g07320 or PcarLCP05634S0447-1g07321 or PcarLCP05634S0521-2g07956 or PcarLCP05634S0915-1g10229 or PcarLCP05634S0992-3g10524 or PcarLCP05634S1015-1g10603
2. no name ENZRXN-13733 (D-LACTATE-DEHYDROGENASE-CYTOCHROME-RXN)
   (R)-lactate + 2 an oxidized c-type cytochrome -> pyruvate + 2 H+ + 2 a reduced c-type cytochrome  (CCO-CYTOSOL)
   Genes: PcarLCP05634S0071-7g02153 or PcarLCP05634S0095-3g02690 or PcarLCP05634S0290-1g05690

oleate beta-oxidation (reductase-dependent, yeast)
1. 2-trans,4-trans-tetradecadienoyl-CoA reductase (RXN-14715)
   2-trans,4-trans-tetradecadienoyl-CoA + NADPH + H+ -> 3-trans-tetradecenoyl-CoA + NADP+  (CCO-CYTOSOL)
   Genes: PcarLCP05634S0408-7g06969
2. 3-trans-tetradecenoyl-CoA isomerase (RXN-14716)
   3-trans-tetradecenoyl-CoA -> 2-trans-tetradecenoyl-CoA  (CCO-CYTOSOL)
   Genes: PcarLCP05634S0037-2g01255

vitamin E biosynthesis (tocopherols)
1. no name ENZRXN-12555 (4-HYDROXYPHENYLPYRUVATE-DIOXYGENASE-RXN)
   oxygen + 4-hydroxyphenylpyruvate -> CO2 + homogentisate  (CCO-CYTOSOL)
   Genes: PcarLCP05634S0066-3g02019 or PcarLCP05634S0086-3g02493 or PcarLCP05634S0617-1g08660

aurofusarin biosynthesis
1. no name ENZRXN-24091 (RXN-16925)
   2 9-hydroxyrubrofusarin + oxygen + NAD(P)H + H+ -> NAD(P)+ + dimeric 9-hydroxyrubrofusarin + 2 H2O  (CCO-CYTOSOL)
   Genes: PcarLCP05634S0829-3g09839 or PcarLCP05634S1161-2g11100 or PcarLCP05634S1373-2g11719
2. no name ENZRXN-24090 (RXN-16927)
   oxygen + 2 rubrofusarin + NAD(P)H + H+ -> dimeric rubrofusarin + NAD(P)+ + 2 H2O  (CCO-CYTOSOL)
   Genes: PcarLCP05634S0829-3g09839 or PcarLCP05634S1161-2g11100 or PcarLCP05634S1373-2g11719

Amino sugar and nucleotide sugar metabolism
1. no name ENZRXN-19680 (3.2.1.55-RXN)
   a (1-5)-alpha-L-arabinan oligosaccharide + H2O -> alpha-L-arabinofuranose  (CCO-CYTOSOL)
   Genes: PcarLCP05634S0250-1g05197

acetylaszonalenin biosynthesis
1. no name ENZRXN-23002 (RXN-15667)
   L-tryptophan + anthranilate + 2 ATP -> 2 ADP + 2 phosphate + (R)-benzodiazepinedione + H+  (CCO-CYTOSOL)
   Genes: PcarLCP05634S1158-1g11089

propanoyl CoA degradation I
1. no name ENZRXN-14490 (PROPIONYL-COA-CARBOXY-RXN)
   hydrogencarbonate + ATP + propanoyl-CoA <-> ADP + phosphate + H+ + (S)-methylmalonyl-CoA  (CCO-CYTOSOL)
   Genes: (PcarLCP05634S0425-3g07136) and (PcarLCP05634S0702-2g09190)

aminopropanol phosphate biosynthesis II
1. no name THREODEHYD-ENZRXN (THREODEHYD-RXN)
   NAD+ + L-threonine -> H+ + L-2-amino-3-oxobutanoate + NADH  (CCO-CYTOSOL)
   Genes: PcarLCP05634S0540-1g08088

mannitol cycle
1. no name ENZRXN-18621 (MANNITOL-2-DEHYDROGENASE-RXN)
   NAD+ + D-mannitol -> H+ + keto-D-fructose + NADH  (CCO-CYTOSOL)
   Genes: PcarLCP05634S1680-1g12536 or PcarLCP05634S1680-1g12537

penicillin G and penicillin V biosynthesis
1. no name ENZRXN-24242 (RXN-17061)
   H2O + isopenicillin N -> L-2-aminoadipate + 6-aminopenicillanate  (CCO-CYTOSOL)
   Genes: PcarLCP05634S0029-2g01025
2. no name ENZRXN-24243 (RXN-17062)
   phenylacetyl-CoA + 6-aminopenicillanate -> penicillin G + CoA + H+  (CCO-CYTOSOL)
   Genes: PcarLCP05634S0029-2g01025

protein N-glycosylation processing of proteins targeted for retention in cellular organelles (cis-Golgi, yeast)
1. no name _2.4.1.232-RXN (2.4.1.232-RXN)
   GDP-alpha-D-mannose + a lipid-linked D-mannose-oligosaccharide <-> GDP + a lipid-linked alpha(1-6)-D-mannosyl-D-mannose-oligosaccharide  (CCO-CYTOSOL)
   Genes: PcarLCP05634S0241-3g05076

UDP-N-acetyl-D-galactosamine biosynthesis II
1. no name ENZRXNQT-9496 (GLUCOSAMINEPNACETYLTRANS-RXN)
   acetyl-CoA + D-glucosamine 6-phosphate -> N-acetyl-D-glucosamine 6-phosphate + H+ + CoA  (CCO-CYTOSOL)
   Genes: PcarLCP05634S0188-1g04332
2. no name ENZRXN-14036 (PHOSACETYLGLUCOSAMINEMUT-RXN)
   N-acetyl-D-glucosamine 6-phosphate <-> N-acetyl-alpha-D-glucosamine 1-phosphate  (CCO-CYTOSOL)
   Genes: PcarLCP05634S0026-3g00940

L-arginine degradation IV (arginine decarboxylase/agmatine deiminase pathway)
1. no name ENZRXN-20345 (AGMATINE-DEIMINASE-RXN)
   agmatine + H2O -> ammonium + N-carbamoylputrescine  (CCO-CYTOSOL)
   Genes: PcarLCP05634S0101-7g02820 or PcarLCP05634S0397-2g06856

L-cysteine biosynthesis IX (Trichomonas vaginalis)
1. no name ENZRXN66-448 (PGLYCDEHYDROG-RXN)
   NAD+ + 3-phospho-D-glycerate -> 3-phospho-hydroxypyruvate + H+ + NADH  (CCO-CYTOSOL)
   Genes: PcarLCP05634S0048-3g01579
2. no name ENZRXN66-1443 (PSERTRANSAM-RXN)
   3-phospho-hydroxypyruvate + L-glutamate -> 2-oxoglutarate + 3-phospho-L-serine  (CCO-CYTOSOL)
   Genes: PcarLCP05634S0150-7g03720

L-rhamnose degradation II
1. no name ENZRXN-18748 (L-RHAMNONATE-DEHYDRATASE-RXN)
   L-rhamnonate -> 2-dehydro-3-deoxy-L-rhamnonate + H2O  (CCO-CYTOSOL)
   Genes: PcarLCP05634S0081-1g02366
2. no name ENZRXN-18752 (RXN0-5433)
   2-dehydro-3-deoxy-L-rhamnonate <-> pyruvate + (S)-lactaldehyde  (CCO-CYTOSOL)
   Genes: PcarLCP05634S0085-3g02458 or PcarLCP05634S0091-1g02602 or PcarLCP05634S0202-1g04547

acetoacetate degradation (to acetyl CoA)
1. no name ENZRXN-22164 (ACETYL-COA-ACETYLTRANSFER-RXN)
   2 acetyl-CoA <-> acetoacetyl-CoA + CoA  (CCO-CYTOSOL)
   Genes: PcarLCP05634S0005-4g00189 or PcarLCP05634S0017-2g00636

fatty acid alpha-oxidation I
1. no name ENZRXN-23854 (RXN-16653)
   decanal + NAD+ + H2O <-> NADH + decanoate + 2 H+  (CCO-CYTOSOL)
   Genes: PcarLCP05634S0155-4g03821
2. no name ENZRXN-23855 (RXN-16654)
   dodecanal + H2O + NAD+ <-> NADH + 2 H+ + laurate  (CCO-CYTOSOL)
   Genes: PcarLCP05634S0155-4g03821

glutathione-peroxide redox reactions
1. no name GLUTATHIONE-REDUCT-NADPH-ENZRXN (GLUTATHIONE-REDUCT-NADPH-RXN)
   NADPH + H+ + glutathione disulfide -> 2 glutathione + NADP+  (CCO-CYTOSOL)
   Genes: PcarLCP05634S0419-1g07073

phenol degradation I (aerobic)
1. no name ENZRXN-16193 (PHENOL-2-MONOOXYGENASE-RXN)
   H+ + NADPH + oxygen + phenol -> NADP+ + H2O + catechol  (CCO-CYTOSOL)
   Genes: PcarLCP05634S0163-2g03940 or PcarLCP05634S0167-1g04008 or PcarLCP05634S0322-6g06057

anhydromuropeptides recycling I
1. no name ENZRXN0-5921 (RXN0-4641)
   H2O + N-acetyl-beta-muramate 6-phosphate -> N-acetyl-D-glucosamine 6-phosphate + (R)-lactate  (CCO-CYTOSOL)
   Genes: PcarLCP05634S0042-3g01407

nicotine degradation I (pyridine pathway)
1. no name ENZRXN-22924 (RXN-13072)
   2-oxoglutaramate + H2O -> ammonium + 2-oxoglutarate  (CCO-CYTOSOL)
   Genes: PcarLCP05634S1306-1g11540

heme b biosynthesis II (anaerobic)
1. no name ENZRXN-12205 (UROGENDECARBOX-RXN)
   uroporphyrinogen-III + 4 H+ -> 4 CO2 + coproporphyrinogen III  (CCO-CYTOSOL)
   Genes: PcarLCP05634S0559-3g08233

homofuraneol biosynthesis
1. no name ENZRXN-15112 (RXN-9564)
   NADPH + H+ + (2E)-2-ethylidene-4-hydroxy-5-methyl-3(2H)-furanone -> homofuraneol + NADP+  (CCO-CYTOSOL)
   Genes: PcarLCP05634S0089-1g02547

Glycerophospholipid metabolism
1. no name ENZRXN-19571 (ACETYLCHOLINESTERASE-RXN)
   H2O + acetylcholine -> acetate + H+ + choline  (CCO-CYTOSOL)
   Genes: PcarLCP05634S0034-5g01185 or PcarLCP05634S1698-1g12570

superpathway of pyrimidine ribonucleosides salvage
1. no name ENZRXN3O-11532 (RXN-11832)
   CMP + ATP -> ADP + CDP  (CCO-CYTOSOL)
   Genes: PcarLCP05634S0793-1g09672
2. no name CDPKIN-ENZRXN (CDPKIN-RXN)
   CDP + ATP -> ADP + CTP  (CCO-CYTOSOL)
   Genes: PcarLCP05634S0282-1g05600

Vitamin B6 metabolism
1. no name RXN-14203 (RXN-14203)
   pyridoxamine + oxygen + H2O -> hydrogen peroxide + ammonium + pyridoxal  (CCO-CYTOSOL)
   Genes: PcarLCP05634S0647-1g08849

3-chlorocatechol degradation I (ortho)
1. no name ENZRXN-15690 (RXN-9868)
   trans-dienelactone + H2O -> H+ + 2-maleylacetate  (CCO-CYTOSOL)
   Genes: PcarLCP05634S0010-1g00362

GABA shunt
1. no name ENZRXN-11867 (GLUTDECARBOX-RXN)
   H+ + L-glutamate -> 4-aminobutanoate + CO2  (CCO-CYTOSOL)
   Genes: PcarLCP05634S0384-1g06727

D-arabitol degradation
1. no name ENZRXN-12853 (D-ARABINITOL-4-DEHYDROGENASE-RXN)
   NAD+ + D-arabitol -> D-xylulose + NADH + H+  (CCO-CYTOSOL)
   Genes: PcarLCP05634S0203-1g04555
2. no name ENZRXN-12844 (XYLULOKIN-RXN)
   D-xylulose + ATP -> D-xylulose 5-phosphate + ADP + H+  (CCO-CYTOSOL)
   Genes: PcarLCP05634S0351-3g06361

anaerobic energy metabolism (invertebrates, cytosol)
1. no name ENZRXN-22185 (RXN-12481)
   CO2 + IDP + phosphoenolpyruvate -> oxaloacetate + ITP  (CCO-CYTOSOL)

serotonin degradation
1. no name ENZRXN-16813 (RXN-10778)
   serotonin + H2O + oxygen -> 5-hydroxyindole acetaldehyde + ammonium + hydrogen peroxide  (CCO-CYTOSOL)
   Genes: PcarLCP05634S0427-1g07151

2-oxobutanoate degradation I
1. no name ENZRXN-12526 (RXN-7790)
   2-oxobutanoate + NAD+ + CoA -> NADH + propanoyl-CoA + CO2  (CCO-CYTOSOL)
   Genes: (PcarLCP05634S0342-3g06267) and (PcarLCP05634S1047-1g10728) and (PcarLCP05634S0023-6g00857) and (PcarLCP05634S0555-1g08202)

L-cysteine degradation III
1. no name ENZRXN-13116 (CYSTEINE-AMINOTRANSFERASE-RXN)
   L-cysteine + 2-oxoglutarate -> L-glutamate + 3-mercaptopyruvate  (CCO-CYTOSOL)
   Genes: PcarLCP05634S0646-3g08839
2. no name ENZRXN66-2543 (MERCAPYSTRANS-RXN)
   hydrogen cyanide + 3-mercaptopyruvate -> H+ + pyruvate + thiocyanate  (CCO-CYTOSOL)
   Genes: PcarLCP05634S0025-2g00896

botryococcenes and methylated squalene biosynthesis
1. botryococcene c-methyltransferase (RXN-13282)
   S-adenosyl-L-methionine + C30 botryococcene -> showacene + S-adenosyl-L-homocysteine + H+  (CCO-CYTOSOL)
   Genes: PcarLCP05634S0106-2g02935
2. showacene c-methyltransferase (RXN-13283)
   showacene + S-adenosyl-L-methionine -> H+ + S-adenosyl-L-homocysteine + 3,20-dimethyl-1,2,21,22-tetradehydro-2,3,20,21-tetrahydrobotryococcene  (CCO-CYTOSOL)
   Genes: PcarLCP05634S0106-2g02935

caffeine degradation V (bacteria, via trimethylurate)
1. trimethylurate monooxygenase (RXN-15454)
   H+ + 1,3,7-trimethylurate + NADH + oxygen -> H2O + NAD+ + 1,3,7-trimethyl-5-hydroxyisourate  (CCO-CYTOSOL)
   Genes: PcarLCP05634S0642-2g08817

ubiquinol-9 biosynthesis (eukaryotic)
1. nonaprenyldihydroxybenzoate methyltransferase (RXN-9281)
   S-adenosyl-L-methionine + 3,4-dihydroxy-5-all-trans-nonaprenylbenzoate -> S-adenosyl-L-homocysteine + 3-methoxy-4-hydroxy-5-all-trans-nonaprenylbenzoate + H+  (CCO-CYTOSOL)
   Genes: PcarLCP05634S0255-2g05274

glucosinolate activation
1. no name ENZRXN-25262 (RXN-8136)
   a thiohydroximate-O-sulfate -> a nitrile + sulfate + H+ + S0  (CCO-CYTOSOL)
   Genes: PcarLCP05634S0055-4g01748
2. no name ENZRXN-12892 (RXN-8137)
   a thiohydroximate-O-sulfate with a terminal alkene -> H+ + sulfate + an epithionitrile  (CCO-CYTOSOL)
   Genes: PcarLCP05634S0055-4g01748

phospholipid remodeling (phosphatidylcholine, yeast)
1. no name ENZRXN-22403 (RXN-15066)
   palmitoyl-CoA + 1-16:0-2-lysophosphatidylcholine <-> CoA + 1,2-dipalmitoyl-phosphatidylcholine  (CCO-CYTOSOL)
   Genes: PcarLCP05634S0441-1g07273

lactose degradation III
1. beta-galactosidase (BETAGALACTOSID-RXN)
   lactose + H2O -> beta-D-galactose + D-glucopyranose  (CCO-CYTOSOL)
   Genes: PcarLCP05634S0511-2g07872

xanthine and xanthosine salvage
1. no name XANPRIBOSYLTRAN-ENZRXN (XANPRIBOSYLTRAN-RXN)
   xanthine + 5-phospho-alpha-D-ribose 1-diphosphate -> diphosphate + XMP  (CCO-CYTOSOL)
   Genes: PcarLCP05634S0012-1g00436

glycogen biosynthesis II (from UDP-D-Glucose)
1. no name ENZRXN-12155 (RXN-7667)
   UDP-alpha-D-glucose + an alpha-D-glucosyl-[glycogenin] -> H+ + UDP + (1,4-alpha-D-glucosyl)n-glucosyl glucogenin  (CCO-CYTOSOL)
   Genes: PcarLCP05634S0088-2g02532
2. no name ENZRXN-12145 (GLYCOGENIN-GLUCOSYLTRANSFERASE-RXN)
   UDP-alpha-D-glucose + a -> H+ + UDP + an alpha-D-glucosyl-[glycogenin]  (CCO-OUT)
   Genes: PcarLCP05634S0088-2g02532

palmitoleate biosynthesis I (from (5Z)-dodec-5-enoate)
1. no name ENZRXN-16658 (RXN-10657)
   a trans-Delta3-cis-Delta7-tetradecenoyl-[acp] + H+ + NADH -> a cis-Delta7-tetradecenoyl-[acp] + NAD+  (CCO-CYTOSOL)
   Genes: PcarLCP05634S0019-5g00700

Primary bile acid biosynthesis
1. no name _3.1.2.27-RXN (3.1.2.27-RXN)
   H2O + choloyl-CoA -> cholate + CoA + H+  (CCO-CYTOSOL)
   Genes: PcarLCP05634S1153-2g11073

4-amino-2-methyl-5-diphosphomethylpyrimidine biosynthesis
1. no name ENZRXNQT-4615 (PYRIMSYN3-RXN)
   ATP + 4-amino-2-methyl-5-(phosphooxymethyl)pyrimidine -> ADP + 4-amino-2-methyl-5-(diphosphomethyl)pyrimidine  (CCO-CYTOSOL)
   Genes: PcarLCP05634S0613-3g08640

acetyl-CoA biosynthesis II (NADP-dependent pyruvate dehydrogenase)
1. no name ENZRXN-19893 (PYRUVATE-DEHYDROGENASE-NADP+-RXN)
   NADP+ + pyruvate + CoA -> CO2 + acetyl-CoA + NADPH  (CCO-CYTOSOL)
   Genes: PcarLCP05634S0268-2g05434

Novobiocin biosynthesis
1. no name ENZRXN-21871 (RXN-14671)
   oxygen + 3-dimethylallyl-4-hydroxyphenylpyruvate -> 3-dimethylallyl-4-hydroxymandelate + CO2  (CCO-CYTOSOL)
   Genes: PcarLCP05634S0049-4g01608 or PcarLCP05634S0102-4g02844 or PcarLCP05634S0501-2g07793 or PcarLCP05634S0699-1g09171
2. no name ENZRXN-21872 (RXN-14670)
   3-dimethylallyl-4-hydroxymandelate + oxygen -> H2O + 3-dimethylallyl-4-hydroxybenzoate + CO2  (CCO-CYTOSOL)
   Genes: PcarLCP05634S0049-4g01608 or PcarLCP05634S0102-4g02844 or PcarLCP05634S0501-2g07793 or PcarLCP05634S0699-1g09171

glycine biosynthesis III
1. no name ENZRXN66-719 (ALANINE--GLYOXYLATE-AMINOTRANSFERASE-RXN)
   L-alanine + glyoxylate <-> glycine + pyruvate  (CCO-CYTOSOL)
   Genes: PcarLCP05634S0324-4g06078

phosphatidate biosynthesis (yeast)
1. no name ENZRXN-22412 (RXN-15044)
   glycerone phosphate + oleoyl-CoA -> 1-oleoyl-2-lyso-glycerone phosphate + CoA  (CCO-CYTOSOL)
   Genes: PcarLCP05634S0286-2g05638
2. no name ENZRXN-22321 (RXN-15046)
   NADPH + H+ + 1-oleoyl-2-lyso-glycerone phosphate -> NADP+ + 1-oleyl-2-lyso-phosphatidate  (CCO-CYTOSOL)
   Genes: PcarLCP05634S0258-1g05305 or PcarLCP05634S0746-1g09420 or PcarLCP05634S0756-1g09480

thioredoxin pathway
1. no name ENZRXN-17184 (THIOREDOXIN-REDUCT-NADPH-RXN)
   an oxidized thioredoxin + H+ + NADPH -> a reduced thioredoxin + NADP+  (CCO-CYTOSOL)
   Genes: PcarLCP05634S0220-1g04793

mannitol degradation II
1. no name MANNKIN-ENZRXN (MANNKIN-RXN)
   D-mannopyranose + ATP -> H+ + ADP + D-mannopyranose 6-phosphate  (CCO-CYTOSOL)
   Genes: PcarLCP05634S0155-1g03803

2-nitrophenol degradation
1. no name ENZRXN-14179 (2-NITROPHENOL-2-MONOOXYGENASE-RXN)
   oxygen + 2-nitrophenol + 2 NADPH + 2 H+ -> nitrite + 2 NADP+ + H2O + catechol  (CCO-CYTOSOL)
   Genes: PcarLCP05634S0025-2g00915 or PcarLCP05634S0578-1g08375

oxalate degradation V
1. no name ENZRXN-18663 (OXALATE-DECARBOXYLASE-RXN)
   H+ + oxalate <-> CO2 + formate  (CCO-CYTOSOL)
   Genes: PcarLCP05634S0520-1g07949

botrydial biosynthesis
1. no name ENZRXN-16639 (RXN-10640)
   (2E,6E)-farnesyl diphosphate + H2O -> presilphiperfolan-8beta-ol + diphosphate  (CCO-CYTOSOL)
   Genes: PcarLCP05634S1515-1g12098

pyrimidine deoxyribonucleotides dephosphorylation
1. no name ENZRXN0-6213 (DCTP-PYROPHOSPHATASE-RXN)
   H2O + dCTP -> dCMP + H+ + diphosphate  (CCO-CYTOSOL)
   Genes: PcarLCP05634S0048-3g01573

UREA CYCLE
1. no name ENZRXN-11686 (RXN-13202)
   ammonium + hydrogencarbonate + 2 ATP -> 2 H+ + carbamoyl phosphate + phosphate + 2 ADP  (CCO-CYTOSOL)
   Genes: PcarLCP05634S0120-4g03198

bile acid 7beta-dehydroxylation
1. no name ENZRXN-24552 (RXN-17416)
   NAD+ + 7beta-dihydroxy-3-oxo-5beta-cholanoyl-CoA <-> NADH + H+ + 7beta-hydroxy-3-oxochol-4-en-24-oyl-CoA  (CCO-CYTOSOL)
   Genes: PcarLCP05634S0006-5g00224 or PcarLCP05634S0159-3g03870

tetrahydromethanopterin biosynthesis
1. no name ENZRXN-22996 (RXN-15734)
   [1-(2-amino-7-methyl-4-oxo-7,8-dihydro-3H-pteridin-6-yl)]ethyl diphosphate + 4-(beta-D-ribofuranosyl)aminobenzene-5'-phosphate -> diphosphate + [1-(2-amino-7-methyl-4-oxo-7,8-dihydro-3H-pteridin-6-yl)]ethyl-4-(beta-D-ribofuranosyl)aminobenzene 5'-phosphate  (CCO-CYTOSOL)
   Genes: PcarLCP05634S0247-5g05163

2-oxoglutarate decarboxylation to succinyl-CoA
1. Oxoglutarate decarboxylase (2OXOGLUTDECARB-RXN)
   H+ + 2-oxoglutarate + a [2-oxoglutarate dehydrogenase E2 protein] N6-lipoyl-L-lysine -> CO2 + a [2-oxoglutarate dehydrogenase E2 protein] N6-S-succinyldihydrolipoyl-L-lysine  (CCO-CYTOSOL)
   Genes: PcarLCP05634S0274-2g05503
2. no name ENZRXN0-1320 (RXN0-1147)
   a [2-oxoglutarate dehydrogenase E2 protein] N6-S-succinyldihydrolipoyl-L-lysine + CoA -> succinyl-CoA + a [2-oxoglutarate dehydrogenase E2 protein] N6-dihydrolipoyl-L-lysine  (CCO-CYTOSOL)
   Genes: PcarLCP05634S0608-1g08604

pyruvate fermentation to acetate VIII
1. no name ENZRXN-14619 (RXN0-3962)
   H2O + acetaldehyde + NADP+ -> NADPH + 2 H+ + acetate  (CCO-CYTOSOL)
   Genes: PcarLCP05634S0197-1g04467 or PcarLCP05634S0890-1g10135

phenylethylamine degradation I
1. no name ENZRXN-17924 (PHENDEHYD-RXN)
   phenylacetaldehyde + H2O + NAD+ -> phenylacetate + 2 H+ + NADH  (CCO-CYTOSOL)
   Genes: PcarLCP05634S0197-1g04467

Glyoxylate and dicarboxylate metabolism
1. no name ENZRXN-13783 (TARTRATE-DEHYDROGENASE-RXN)
   L-tartrate + NAD+ <-> H+ + NADH + 2-hydroxy-3-oxosuccinate  (CCO-CYTOSOL)
   Genes: PcarLCP05634S0318-5g06011 or PcarLCP05634S0027-1g00957 or PcarLCP05634S1301-1g11526
2. no name ENZRXN0-284 (GLYOXYLATE-REDUCTASE-NADP+-RXN)
   glyoxylate + H+ + NADPH -> glycolate + NADP+  (CCO-CYTOSOL)
   Genes: PcarLCP05634S0988-3g10509

NAD phosphorylation and dephosphorylation
1. no name ENZRXN3O-11095 (NAD-KIN-RXN)
   ATP + NAD+ -> H+ + NADP+ + ADP  (CCO-CYTOSOL)
   Genes: PcarLCP05634S0444-3g07296 or PcarLCP05634S0455-3g07397

urea degradation II
1. no name ENZRXN-1448 (UREASE-RXN)
   2 H+ + urea + H2O -> CO2 + 2 ammonium  (CCO-CYTOSOL)
   Genes: PcarLCP05634S0358-1g06440

Methane metabolism
1. no name RXN0-276 (RXN0-276)
   S-(hydroxymethyl)glutathione + NAD+ <-> NADH + S-formylglutathione + H+  (CCO-CYTOSOL)
   Genes: PcarLCP05634S0375-1g06623

thiamine salvage III
1. no name ENZRXNQT-7161 (THIAMIN-PYROPHOSPHOKINASE-RXN)
   ATP + thiamine -> thiamine diphosphate + H+ + AMP  (CCO-CYTOSOL)
   Genes: PcarLCP05634S0777-3g09590